KBase model GCF_000092305.1: Biotin metabolism
Organism: Methanocaldococcus infernus ME
4 reactions and 4 genes.
The model file names no subsystems; reactions are grouped by the subsystem or pathway that their identifiers have in BiGG, VMH, KEGG or MetaCyc, so a group may be only a fragment of its pathway.

reaction | equation | compartment | EC | gene rule | PMID
rxn02296_c0: 6-Carboxyhyxanoate:CoA ligase (AMP-forming) | ATP + CoA + Pimelate -> PPi + AMP + H+ + Pimeloyl-CoA | cytosol | 6.2.1.14 | bioW [METIN_RS00410] | -
rxn02297_c0: 6-Carboxyhexanoyl-CoA:L-alanine C-carboxyhexanoyltransferase (decarboxylating) | L-Alanine + H+ + Pimeloyl-CoA -> CoA + CO2 + 8-Amino-7-oxononanoate | cytosol | 2.3.1.47 | bioF [METIN_RS07085] | -
rxn02312_c0: S-Adenosyl-L-methionine:8-amino-7-oxononanoate aminotransferase | S-Adenosyl-L-methionine + 8-Amino-7-oxononanoate <-> 7-8-Diaminononanoate + S-Adenosyl-4-methylthio-2-oxobutanoate | cytosol | 2.6.1.62 | bioA [METIN_RS02930] | -
rxn02277_c0: 7,8-Diaminononanoate:carbon-dioxide cyclo-ligase | ATP + CO2 + 7-8-Diaminononanoate -> ADP + Phosphate + 3 H+ + Dethiobiotin | cytosol | 6.3.3.3 | bioD [METIN_RS00925] | -

Genes: bioA, bioW, bioD, bioF